# Protein homeostasis > ubiquitin-proteasome system > ubiquitin-fold protein conjugation > ubiquitin conjugation (ubiquitylation) > ubiquitin-ligase E3 activities > RBR-type E3 ligase activities > E3 ubiquitin ligase (ARA54)

Organism: Lolium perenne
Source: MapMan bin assignment (PLAZA 5.0)

Genes assigned to this bin (12):
V3.Lp_chr2_0G20308, V3.Lp_chr2_0G20312, V3.Lp_chr2_0G20316, V3.Lp_chr2_0G20318, V3.Lp_chr2_0G20322, V3.Lp_chr2_0G20328, V3.Lp_chr2_0G20330, V3.Lp_chr2_0G4266, V3.Lp_chr2_0G4268, V3.Lp_chr3_0G4228, V3.Lp_chr3_0G4260, V3.Lp_chr4_0G5772

Identifier: 19.2.2.1.4.4.2
Parent bin: Protein homeostasis > ubiquitin-proteasome system > ubiquitin-fold protein conjugation > ubiquitin conjugation (ubiquitylation) > ubiquitin-ligase E3 activities > RBR-type E3 ligase activities
